Organism: Anas platyrhynchos platyrhynchos. Proteins placed by automatic annotation (unreviewed entries).

Sub-pathway: S-adenosyl-L-methionine from L-methionine
Step 1 of 1: methionine adenosyltransferase (EC 2.5.1.6). Genes: MAT1A (U3IDC3), ENSAPLG00000010288.2 (U3IS18), MAT2A (A0A493U0R0)
  L-methionine + ATP + H2O = S-adenosyl-L-methionine + phosphate + diphosphate [RHEA:21080]

Not placed at a step:
Other members. Genes: MAT2B (U3IYY0)

Pathway: S-adenosyl-L-methionine biosynthesis (amino-acid biosynthesis) in Anas platyrhynchos platyrhynchos.
